One subsystem of EMBL GEMs Phycisphaera mikurensis NBRC 102666, a genome-scale metabolic model of Phycisphaera mikurensis NBRC 102666: 3 reactions and 6 genes.
The model file names no subsystems; reactions are grouped by the subsystem or pathway that their identifiers have in BiGG, VMH, KEGG or MetaCyc, so a group may be only a fragment of its pathway.

- FAD + Glycerol 3-phosphate => Dihydroxyacetone phosphate + FADH2 in the cytosol. Glycerol-3-phosphate dehydrogenase (FAD) (EC 1.1.99.5), encoded by WP_014437707.1.
- Myo-Inositol + NAD+ => H+ + NADH + 2-Inosose in the cytosol. Inositol 2-dehydrogenase (EC 1.1.1.18), encoded by WP_014436348.1 or WP_014436657.1 or WP_014437391.1 or WP_083855133.1.
- ATP + Phosphate + Pyruvate => AMP + H+ + Phosphoenolpyruvate + Diphosphate in the cytosol. Pyruvate,phosphate dikinase. (EC 2.7.9.1), encoded by WP_014436337.1.

Genes: WP_014437707.1, WP_014436348.1, WP_014436657.1, WP_014437391.1, WP_083855133.1, WP_014436337.1

Subsystem: Central Metabolism